FAD biosynthesis in Pseudoalteromonas tunicata D2

Class: Cofactor biosynthesis. Proteins placed by automatic annotation (unreviewed entries).

Sub-pathway: FAD from FMN
Step 1 of 1: FAD synthase (EC 2.7.7.2); riboflavin kinase (EC 2.7.1.26). Genes: PTD2_11479 (A4C630)
  FMN + ATP + H(+) = FAD + diphosphate [RHEA:17237]
  riboflavin + ATP = FMN + ADP + H(+) [RHEA:14357]
